GDP-alpha-D-mannose biosynthesis in Miniimonas arenae

Class: Nucleotide-sugar biosynthesis. Proteins placed by automatic annotation (unreviewed entries).

Other members. Genes: FH969_07220 (A0A5C5BCK7)
